EMBL GEMs Roseovarius lutimaris DSM 28463: Riboflavin metabolism
Organism: Roseovarius lutimaris DSM 28463
3 reactions and 3 genes.
The model file names no subsystems; reactions are grouped by the subsystem or pathway that their identifiers have in BiGG, VMH, KEGG or MetaCyc, so a group may be only a fragment of its pathway.

1. ACP1 FMN, EC 3.1.3.2
   FMN + H2O -> Phosphate + Riboflavin  (cytosol)
   Genes: WP_092833422.1

2. GTP cyclohydrolase II
   GTP + 3 H2O -> Formate + 2 H+ + Diphosphate + 2 5 Diamino 6 hydroxy 4 5 phosphoribosylamino pyrimidine  (cytosol)
   Genes: WP_092836753.1

3. Diaminohydroxyphosphoribosylaminopyrimidine deaminase
   H+ + H2O + 2 5 Diamino 6 hydroxy 4 5 phosphoribosylamino pyrimidine -> 5-Amino-6-(5'-phosphoribosylamino)uracil + Ammonium  (cytosol)
   Genes: WP_092835093.1